Organism: Roseibium alexandrii DFL-11. Proteins placed by automatic annotation (unreviewed entries).

Sub-pathway: 3-deoxy-D-manno-octulosonate from D-ribulose 5-phosphate
Step 2 of 3: 3-deoxy-8-phosphooctulonate synthase (EC 2.5.1.55). Genes: kdsA (SADFL11_3756, A0A5E8H1X0)
  D-arabinose 5-phosphate + phosphoenolpyruvate + H2O = 3-deoxy-alpha-D-manno-2-octulosonate-8-phosphate + phosphate [RHEA:14053]

Pathway: 3-deoxy-D-manno-octulosonate biosynthesis (carbohydrate biosynthesis) in Roseibium alexandrii DFL-11.
